Organism: Avicennia marina
Source: MapMan bin assignment (PLAZA 5.0)

Genes assigned to this bin (1):
- MSTRG.12117

MapMan bin: Clade-specific metabolism > Brassicaceae > glucosinolate biosynthesis > methylthioalkylmalate isomerase heterodimer > small subunit
Identifier: 30.1.1.3.2
Parent bin: Clade-specific metabolism > Brassicaceae > glucosinolate biosynthesis > methylthioalkylmalate isomerase heterodimer
